MapMan bin: Photosynthesis > photophosphorylation > photosystem II > LHC-II complex > component LHCq
Species: Calamus simplicifolius
Database: MapMan bin assignment (PLAZA 5.0)
Identifier: 1.1.1.1.5
Parent bin: Photosynthesis > photophosphorylation > photosystem II > LHC-II complex

Genes assigned to this bin (1):
- CALSI_Maker00045031
